Organism: Utricularia gibba
Source: MapMan bin assignment (PLAZA 5.0)

Genes assigned to this bin (1):
- unitig_32.g10868

MapMan bin: Coenzyme metabolism > prenylquinone biosynthesis > ubiquinone biosynthesis > hydroxylase (COQ6)
Identifier: 7.8.3.4
Parent bin: Coenzyme metabolism > prenylquinone biosynthesis > ubiquinone biosynthesis
